Galactose metabolism - Mycoplasma amphoriforme
KEGG pathway mamp00052
Organism: Mycoplasma amphoriforme (Prokaryotes > Bacteria > Mycoplasmatota > Mycoplasma)
Genes are placed on KEGG's reference pathway by orthology. The organism may not use every step.
Class: Metabolism > Carbohydrate metabolism

## UDP-Galf biosynthesis, UDP-Glc => UDP-Galf (module M01004, complete in this genome)
1) UDP-glucose <=> UDP-alpha-D-galactose (R00291, EC 5.1.3.2). Catalysed by UDP-glucose 4-epimerase: MAMA39_05310.
2) UDP-alpha-D-galactose <=> UDP-alpha-D-galactofuranose (R00505, EC 5.4.99.9). Catalysed by UDP-galactopyranose mutase: MAMA39_00810.

## Further reactions
* D-Tagatose 6-phosphate <=> D-Tagatose 1,6-bisphosphate. D-Tagatose 6-phosphate + ATP <=> D-Tagatose 1,6-bisphosphate + ADP (R03236, EC 2.7.1.11). Catalysed by 6-phosphofructokinase 1: MAMA39_04890.
* D-Tagatose 6-phosphate <=> D-Tagatose 1,6-bisphosphate. CTP + D-Tagatose 6-phosphate <=> CDP + D-Tagatose 1,6-bisphosphate (R03237, EC 2.7.1.11). Catalysed by 6-phosphofructokinase 1: MAMA39_04890.
* D-Tagatose 6-phosphate <=> D-Tagatose 1,6-bisphosphate. UTP + D-Tagatose 6-phosphate <=> UDP + D-Tagatose 1,6-bisphosphate (R03238, EC 2.7.1.11). Catalysed by 6-phosphofructokinase 1: MAMA39_04890.
* D-Tagatose 6-phosphate <=> D-Tagatose 1,6-bisphosphate. ITP + D-Tagatose 6-phosphate <=> IDP + D-Tagatose 1,6-bisphosphate (R03239, EC 2.7.1.11). Catalysed by 6-phosphofructokinase 1: MAMA39_04890.
* alpha-D-Glucose <=> alpha-D-Glucose 6-phosphate. ATP + alpha-D-Glucose <=> ADP + alpha-D-Glucose 6-phosphate (R01786, EC 2.7.1.2). Catalysed by glucokinase: MAMA39_04720.
* Sucrose => D-Glucose + D-Fructose. Sucrose + H2O <=> D-Fructose + D-Glucose (R00801, EC 3.2.1.10). Catalysed by oligo-1,6-glucosidase: MAMA39_06550.
* D-Glucose 1-phosphate <=> UDP-glucose. UTP + D-Glucose 1-phosphate <=> Diphosphate + UDP-glucose (R00289, EC 2.7.7.9). Catalysed by UTP--glucose-1-phosphate uridylyltransferase: MAMA39_04670.
* D-Glucose 1-phosphate <=> alpha-D-Glucose 6-phosphate (R00959, EC 5.4.2.2). Catalysed by phosphoglucomutase: MAMA39_03990.

## Modules complete in this genome
* UDP-Galf biosynthesis, UDP-Glc => UDP-Galf (M01004)
